MapMan bin: Photosynthesis > photophosphorylation > photosystem II > photosynthetic acclimation
Species: Manihot esculenta
Database: MapMan bin assignment (MapMan store resource 540)
Identifier: 1.1.1.5
Parent bin: Photosynthesis > photophosphorylation > photosystem II
Child terms with annotated genes: Photosynthesis > photophosphorylation > photosystem II > photosynthetic acclimation > regulatory phosphorylation (5); Photosynthesis > photophosphorylation > photosystem II > photosynthetic acclimation > regulatory acetylation (1); Photosynthesis > photophosphorylation > photosystem II > photosynthetic acclimation > non-photochemical quenching (NPQ) (13); Photosynthesis > photophosphorylation > photosystem II > photosynthetic acclimation > thylakoid grana stacking (9); Photosynthesis > photophosphorylation > photosystem II > photosynthetic acclimation > acclimation factor activities (6)

Photosynthesis > photophosphorylation > photosystem II > photosynthetic acclimation > regulatory phosphorylation (5):
LOC110622445 LOC110600170 LOC110617508 LOC110622293 LOC110606983

Photosynthesis > photophosphorylation > photosystem II > photosynthetic acclimation > regulatory acetylation (1):
LOC110621806

Photosynthesis > photophosphorylation > photosystem II > photosynthetic acclimation > non-photochemical quenching (NPQ) (13):
LOC110620797, LOC110630126, LOC110622023, LOC110610792, LOC110627725, LOC110622852, LOC110630289, LOC110600899, cemA, LOC110615660, LOC110623051, LOC110616773, LOC110625192

Photosynthesis > photophosphorylation > photosystem II > photosynthetic acclimation > thylakoid grana stacking (9):
- LOC110617485 (uncharacterized LOC110617485)
- LOC110629053 (protein CURVATURE THYLAKOID 1D, chloroplastic)
- LOC110614891 (protein CURVATURE THYLAKOID 1A, chloroplastic)
- LOC110628111 (protein CURVATURE THYLAKOID 1D, chloroplastic)
- LOC110614558 (protein CURVATURE THYLAKOID 1B, chloroplastic)
- LOC110627296 (protein CURVATURE THYLAKOID 1B, chloroplastic)
- LOC110616591 (uncharacterized LOC110616591)
- LOC110625943 (protein CURVATURE THYLAKOID 1C, chloroplastic)
- LOC110614639 (protein CURVATURE THYLAKOID 1A, chloroplastic)

Photosynthesis > photophosphorylation > photosystem II > photosynthetic acclimation > acclimation factor activities (6):
LOC110609518, LOC110609949, LOC110616867, LOC110624715, LOC110627478, LOC110631099
